Drug metabolism - other enzymes - Centruroides vittatus (striped bark scorpion)
KEGG pathway cvs00983
Organism: Centruroides vittatus (striped bark scorpion) (Eukaryotes > Animals > other Arthropods > Chelicerates)
Genes are placed on KEGG's reference pathway by orthology. The organism may not use every step.
Only part of this genome's gene assignments is listed here.
Class: Metabolism > Xenobiotics biodegradation and metabolism

[Reactions]
  5'-Deoxy-5-fluorocytidine => Doxifluridine (JP19/INN). 5'-Deoxy-5-fluorocytidine + H2O <=> 5'-Deoxy-5-fluorouridine + Ammonia (R08221, EC 3.5.4.5). Catalysed by cytidine deaminase: 136990217.
  Doxifluridine (JP19/INN) => Fluorouracil (JP19/USP/INN). 5'-Deoxy-5-fluorouridine + Orthophosphate <=> 5-FU + 5-Deoxyribose-1-phosphate (R08222, EC 2.4.2.4). Catalysed by thymidine phosphorylase: 136974289.
  Fluorouracil (JP19/USP/INN) => 5,6-Dihydro-5-fluorouracil. 5-FU + NADPH + H+ <=> 5,6-Dihydro-5-fluorouracil + NADP+ (R08226, EC 1.3.1.2). Catalysed by dihydropyrimidine dehydrogenase (NADP+): su(r) (136985297).
  alpha-Fluoro-beta-ureidopropionic acid => alpha-Fluoro-beta-alanine. alpha-Fluoro-beta-ureidopropionic acid + H2O <=> alpha-Fluoro-beta-alanine + CO2 + Ammonia (R08228, EC 3.5.1.6). Catalysed by beta-ureidopropionase: pyd3 (136969183).
  Fluorouracil (JP19/USP/INN) <=> 5-Fluorouridine. 5-FU + alpha-D-Ribose 1-phosphate <=> 5-Fluorouridine + Orthophosphate (R08229, EC 2.4.2.3). Catalysed by uridine phosphorylase: 136990139.
  5-Fluorouridine => 5-Fluorouridine monophosphate. 5-Fluorouridine + ATP <=> 5-Fluorouridine monophosphate + ADP (R08232, EC 2.7.1.48). Catalysed by uridine kinase: Uck (136983691), l(2)k01209 (136989786).
  5-Fluorouridine diphosphate => 5-Fluorodeoxyuridine diphosphate. 5-Fluorodeoxyuridine diphosphate + Thioredoxin disulfide + H2O <=> 5-Fluorouridine diphosphate + Thioredoxin (R11893, EC 1.17.4.1). Catalysed by ribonucleoside-diphosphate reductase subunit M1: RnrL (136972305), 136972316; ribonucleoside-diphosphate reductase subunit M2: RnrS (136989754).
  5-Fluorodeoxyuridine diphosphate => 5-Fluorodeoxyuridine triphosphate. ATP + 5-Fluorodeoxyuridine diphosphate <=> ADP + 5-Fluorodeoxyuridine triphosphate (R11895, EC 2.7.4.6). Catalysed by nucleoside-diphosphate kinase: awd (136969434), nmdyn-D7 (136971399), 136984564.
  5-Fluorouridine diphosphate => 5-Fluorouridine triphosphate. ATP + 5-Fluorouridine diphosphate <=> ADP + 5-Fluorouridine triphosphate (R11894, EC 2.7.4.6). Catalysed by nucleoside-diphosphate kinase: awd, nmdyn-D7, 136984564.
  Fluorouracil (JP19/USP/INN) <=> Floxuridine (USP/INN). 5-FU + 2-Deoxy-D-ribose 1-phosphate <=> 5-Fluorodeoxyuridine + Orthophosphate (R08230, EC 2.4.2.4). Catalysed by thymidine phosphorylase: 136974289.
  Floxuridine (USP/INN) => 5-Fluorodeoxyuridine monophosphate. 5-Fluorodeoxyuridine + ATP <=> 5-Fluorodeoxyuridine monophosphate + ADP (R08233, EC 2.7.1.21). Catalysed by thymidine kinase: dnk (136983955).
  Fluorouracil (JP19/USP/INN) => 5-Fluorouridine monophosphate. 5-FU + 5-Phospho-alpha-D-ribose 1-diphosphate <=> 5-Fluorouridine monophosphate + Diphosphate (R08231, EC 2.4.2.10). Catalysed by uridine monophosphate synthetase: r-l (136976170).
  Mercaptopurine (INN) => 6-Methylmercaptopurine. 6-Mercaptopurine + S-Adenosyl-L-methionine <=> 6-Methylmercaptopurine + S-Adenosyl-L-homocysteine (R08236, EC 2.1.1.67). Catalysed by thiopurine S-methyltransferase: 136984171.
  6-Thioinosine-5'-monophosphate => 6-Methylthiopurine 5'-monophosphate ribonucleotide. 6-Thioinosine-5'-monophosphate + S-Adenosyl-L-methionine <=> 6-Methylthiopurine 5'-monophosphate ribonucleotide + S-Adenosyl-L-homocysteine (R08239, EC 2.1.1.67). Catalysed by thiopurine S-methyltransferase: 136984171.
  6-Thioinosine-5'-monophosphate => 6-Thioxanthine 5'-monophosphate. 6-Thioinosine-5'-monophosphate + NAD+ + H2O <=> 6-Thioxanthine 5'-monophosphate + NADH + H+ (R08240, EC 1.1.1.205). Catalysed by IMP dehydrogenase: 136975441.
  6-Thioxanthine 5'-monophosphate => 6-Thioguanosine monophosphate. 6-Thioxanthine 5'-monophosphate + ATP + L-Glutamine + H2O <=> 6-Thioguanosine monophosphate + AMP + Diphosphate + L-Glutamate (R08244, EC 6.3.5.2). Catalysed by GMP synthase (glutamine-hydrolysing): bur (136990457).
  6-Thioguanosine monophosphate => 6-Methylthioguanosine monophosphate. 6-Thioguanosine monophosphate + S-Adenosyl-L-methionine <=> 6-Methylthioguanosine monophosphate + S-Adenosyl-L-homocysteine (R08246, EC 2.1.1.67). Catalysed by thiopurine S-methyltransferase: 136984171.
  6-Mercaptopurine ribonucleoside triphosphate => 6-Thioinosine-5'-monophosphate. 6-Mercaptopurine ribonucleoside triphosphate + H2O <=> 6-Thioinosine-5'-monophosphate + Diphosphate (R08243, EC 3.6.1.66). Catalysed by XTP/dITP diphosphohydrolase: 136975120.
  Hepatotoxins => R-S-Glutathione. Hepatotoxins + Glutathione <=> R-S-Glutathione (R11905, EC 2.5.1.18). Catalysed by glutathione S-transferase: 136971822, 136971824, 136975800, 136977048, 136977059, 136977459, 136983434, 136987250, 136987868.
  SN38 glucuronide => SN-38. SN38 glucuronide + H2O <=> SN-38 + D-Glucuronate (R08260, EC 3.2.1.31). Catalysed by beta-glucuronidase: 136978441.
